oxygenic photosynthesis

Organism: Panicum hallii
Source: PhalliiCyc enzyme list, placed on PMN pathways by enzyme name (computationally predicted pathway/genome database)

Steps:
[photosynthesis light reactions]
1. hν [cytosol] + 2 plastoquinone + 4 H+ [out] + 2 H2O [in] => 2 plastoquinol + 4 H+ [in] + dioxygen [in] (EC 1.10.3.9; PSII-RXN)
   enzyme: photosystem II, encoded by Pahal.9G362500, Pahal.9G362600, Pahal.5G139000, Pahal.3G053400, Pahal.7G225000, Pahal.2G211200, Pahal.5G243500, Pahal.4G159600, Pahal.3G216200, Pahal.2G003600, Pahal.2G028500, Pahal.2G028566, Pahal.5G474700, Pahal.9G470901, Pahal.3G462800, Pahal.6G262900, Pahal.4G159450, Pahal.4G159500, Pahal.5G120700, Pahal.2G482000, Pahal.9G306775, Pahal.9G306800, Pahal.9G307300
2. a plastoquinol + 2 oxidized plastocyanin [in] + 2 H+ [out] => a plastoquinone + 4 H+ [in] + 2 reduced plastocyanin [in] (EC 7.1.1.6; PLASTOQUINOL--PLASTOCYANIN-REDUCTASE-RXN)
   enzyme: plastoquinol-plastocyanin reductase, encoded by Pahal.8G180100, Pahal.2G140000, Pahal.6G008400, Pahal.1G123700
3. hν [cytosol] + a reduced plastocyanin [in] + an oxidized ferredoxin [iron-sulfur] cluster [out] => an oxidized plastocyanin [in] + a reduced ferredoxin [iron-sulfur] cluster [out] (EC 1.97.1.12; RXN-15479)
   enzyme: photosystem I, encoded by Pahal.9G362650, Pahal.3G033900, Pahal.7G141500, Pahal.3G123250, Pahal.9G402500, Pahal.8G178600, Pahal.8G178700, Pahal.8G178800, Pahal.8G181500, Pahal.9G066000, Pahal.6G182000, Pahal.6G088600, Pahal.6G088700, Pahal.9G101400, Pahal.2G367600, Pahal.4G295900
4. NADP+ [out] + H+ [out] + 2 reduced ferredoxin [iron-sulfur] cluster [out] <=> 2 oxidized ferredoxin [iron-sulfur] cluster [out] + NADPH [out] (EC 1.18.1.2; 1.18.1.2-RXN)
   no enzyme is linked to this step in the database
[Calvin-Benson-Bassham cycle]
5. glycerone phosphate + D-glyceraldehyde 3-phosphate <=> β-D-fructofuranose 1,6-bisphosphate (EC 4.1.2.13; F16ALDOLASE-RXN)
   enzyme: fructose-bisphosphate aldolase, encoded by Pahal.3G043900, Pahal.5G052200, Pahal.8G045200, Pahal.5G450600, Pahal.4G087000, Pahal.1G195000
   follows step 13
6. β-D-fructofuranose 1,6-bisphosphate + H2O => β-D-fructofuranose 6-phosphate + phosphate (EC 3.1.3.11; F16BDEPHOS-RXN; location: periplasm (sensu Gram-negative Bacteria), cytosol)
   enzyme: fructose-1,6-bisphosphatase, encoded by Pahal.5G078100, Pahal.3G262500, Pahal.4G053500, Pahal.9G519400
7. β-D-fructofuranose 6-phosphate + D-glyceraldehyde 3-phosphate <=> D-erythrose 4-phosphate + D-xylulose 5-phosphate (EC 2.2.1.1; 2TRANSKETO-RXN)
   enzyme: transketolase, encoded by Pahal.4G337300, Pahal.4G337700, Pahal.7G053700
8. D-xylulose 5-phosphate <=> D-ribulose 5-phosphate (EC 5.1.3.1; RIBULP3EPIM-RXN)
   enzyme: ribulose-phosphate 3-epimerase, encoded by Pahal.2G323900, Pahal.9G589800
   follows step 16
9. D-ribulose 5-phosphate + ATP => H+ + D-ribulose-1,5-bisphosphate + ADP (EC 2.7.1.19; PHOSPHORIBULOKINASE-RXN)
   enzyme: phosphoribulokinase, encoded by Pahal.1G358800, Pahal.7G275500
   follows step 17
10. D-ribulose-1,5-bisphosphate + CO2 + H2O => 2 3-phospho-D-glycerate + 2 H+ (EC 4.1.1.39; RIBULOSE-BISPHOSPHATE-CARBOXYLASE-RXN)
   enzyme: ribulose bisphosphate carboxylase, encoded by Pahal.3G309200, Pahal.3G309500, Pahal.8G179700, Pahal.3G399900, Pahal.3G403400, Pahal.1G037000, Pahal.3G309100
11. 3-phospho-D-glycerate + ATP <=> 3-phospho-D-glyceroyl phosphate + ADP (EC 2.7.2.3; PHOSGLYPHOS-RXN)
   enzyme: phosphoglycerate kinase, encoded by Pahal.3G229000, Pahal.4G050900, Pahal.1G050900, Pahal.9G236800
12. 3-phospho-D-glyceroyl phosphate + NADPH + H+ => D-glyceraldehyde 3-phosphate + phosphate + NADP+ (EC 1.2.1.13; 1.2.1.13-RXN)
   enzyme: glyceraldehyde-3-phosphate dehydrogenase, encoded by Pahal.7G176800, Pahal.1G295000, Pahal.5G453800, Pahal.5G453500, Pahal.5G454200, Pahal.6G020000, Pahal.6G019900, Pahal.9G620000, Pahal.1G051900
13. D-glyceraldehyde 3-phosphate <=> glycerone phosphate (EC 5.3.1.1; TRIOSEPISOMERIZATION-RXN)
   enzyme: triose-phosphate isomerase, encoded by Pahal.5G473400, Pahal.2G345400, Pahal.5G094900
14. D-sedoheptulose 1,7-bisphosphate <=> glycerone phosphate + D-erythrose 4-phosphate (EC 4.1.2.13; SEDOBISALDOL-RXN)
   no enzyme is linked to this step in the database
15. H2O + D-sedoheptulose 1,7-bisphosphate => D-sedoheptulose 7-phosphate + phosphate (EC 3.1.3.37; SEDOHEPTULOSE-BISPHOSPHATASE-RXN)
   enzyme: sedoheptulose bisphosphatase, encoded by Pahal.5G087500
16. D-sedoheptulose 7-phosphate + D-glyceraldehyde 3-phosphate <=> D-ribose 5-phosphate + D-xylulose 5-phosphate (EC 2.2.1.1; 1TRANSKETO-RXN)
   enzyme: transketolase, encoded by Pahal.4G337300, Pahal.4G337700, Pahal.7G053700
17. D-ribose 5-phosphate <=> D-ribulose 5-phosphate (EC 5.3.1.6; RIB5PISOM-RXN)
   enzyme: ribose-5-phosphate isomerase, encoded by Pahal.5G293100, Pahal.3G254800, Pahal.2G044100, Pahal.9G063500, Pahal.7G093000

Genes (89): Pahal.9G362500, Pahal.9G362600, Pahal.5G139000, Pahal.3G053400, Pahal.7G225000, Pahal.2G211200, Pahal.5G243500, Pahal.4G159600, Pahal.3G216200, Pahal.2G003600, Pahal.2G028500, Pahal.2G028566, Pahal.5G474700, Pahal.9G470901, Pahal.3G462800, Pahal.6G262900, Pahal.4G159450, Pahal.4G159500, Pahal.5G120700, Pahal.2G482000, Pahal.9G306775, Pahal.9G306800, Pahal.9G307300, Pahal.8G180100, Pahal.2G140000, Pahal.6G008400, Pahal.1G123700, Pahal.9G362650, Pahal.3G033900, Pahal.7G141500, Pahal.3G123250, Pahal.9G402500, Pahal.8G178600, Pahal.8G178700, Pahal.8G178800, Pahal.8G181500, Pahal.9G066000, Pahal.6G182000, Pahal.6G088600, Pahal.6G088700, Pahal.9G101400, Pahal.2G367600, Pahal.4G295900, Pahal.3G043900, Pahal.5G052200, Pahal.8G045200, Pahal.5G450600, Pahal.4G087000, Pahal.1G195000, Pahal.5G078100, Pahal.3G262500, Pahal.4G053500, Pahal.9G519400, Pahal.4G337300, Pahal.4G337700, Pahal.7G053700, Pahal.2G323900, Pahal.9G589800, Pahal.1G358800, Pahal.7G275500, Pahal.3G309200, Pahal.3G309500, Pahal.8G179700, Pahal.3G399900, Pahal.3G403400, Pahal.1G037000, Pahal.3G309100, Pahal.3G229000, Pahal.4G050900, Pahal.1G050900, Pahal.9G236800, Pahal.7G176800, Pahal.1G295000, Pahal.5G453800, Pahal.5G453500, Pahal.5G454200, Pahal.6G020000, Pahal.6G019900, Pahal.9G620000, Pahal.1G051900, Pahal.5G473400, Pahal.2G345400, Pahal.5G094900, Pahal.5G087500, Pahal.5G293100, Pahal.3G254800, Pahal.2G044100, Pahal.9G063500, Pahal.7G093000

Identifier: PHOTOALL-PWY
Synonyms: C3 photosynthesis
Pathway class: Photosynthesis
Sub-pathways: Calvin-Benson-Bassham cycle; photosynthesis light reactions
Linked pathways: CO2 -> CO2 input
Expected taxonomic range: Glaucocystophyceae; Haptophyceae; Rhizaria; stramenopiles; Cryptophyta; Euglenozoa; Rhodophyta; Cyanobacteriota; Viridiplantae

Summary (from the reference record of this pathway):
Photosynthesis is a process in which energy from sunlight is harvested and used to fix CO2 into carbohydrates. Photosynthesis occurrs in bacteria, algae, phytoplankton and higher plants. During photosynthesis the solar energy is trapped by light-harvesting complexes, and used to split a donor molecule, generating high potential electrons that are channeled to NADP+, forming NADPH, which can be used to reduce CO2.

In oxygenic photosynthesis the donor molecule is water, resulting in the release of molecular dioxygen. Some bacteria perform anoxygenic photosynthesis, in which different donor molecules are used for production of high potential electrons. An example are phototrophic sufur bacteria, which use sulfide, releasing molecular sulfur as a by-product.

Photosynthesis is divided into two general subprocesses: the "light reactions" and the "dark reactions". The light reactions comprise the trapping of sunlight, the production of NADPH and ATP, and the release of molecular dioxygen (see photosynthesis light reactions).

The dark reactions, better known as the Calvin-Benson-Bassham cycle, comprise of the use of NADPH and ATP to fix CO2 and produce carbohydrates.
